Pathway: Quorum sensing - Halothiobacillus diazotrophicus
KEGG pathway haz02024
Organism: Halothiobacillus diazotrophicus (Prokaryotes > Bacteria > other Gammaproteobacteria > Halothiobacillus)
Derived from the reference map by orthology, which does not show that the pathway is active here.
Class: Cellular Processes > Cellular community - prokaryotes

Quorum sensing (QS) is a regulatory system that allows bacteria to share information about cell density and adjust gene expression accordingly. All QS bacteria produce and release chemical signal molecules called autoinducers (AIs) that increase in concentration as a function of cell density. The most commonly studied AIs belong to one of the following three categories: acylated homoserine lactones, also referred to as AI-1, used by Gram-negative bacteria; peptide signals, used by Gram-positive bacteria; and AI-2, used by both Gram-negative and Gram-positive bacteria. QS can be divided into at least 4 steps: production of AIs by the bacterial cell; release of AIs, either actively or passively, into the surrounding environment; recognition of AIs by specific receptors; and leading to changes in gene regulation once they exceed a threshold concentration. The processes controlled by QS include virulence, competence, conjugation, antibiotic production, motility, sporulation, and biofilm formation.

[Genes]
- A9404_11005: RNA chaperone Hfq [K03666]
- A9404_09980: anthranilate synthase component I [K01657; EC 4.1.3.27]
- A9404_09760: anthranilate synthase component 2 [K01658; EC 4.1.3.27]
- A9404_03430: 3-deoxy-7-phosphoheptulonate synthase [K01626; EC 2.5.1.54]
- A9404_06650: transcriptional repressor [K09823]
- A9404_06530: riboflavin biosynthesis protein RibD [K11752; EC 3.5.4.26, 1.1.1.193]
- A9404_09020: membrane protein insertase YidC [K03217]
- A9404_10495: preprotein translocase subunit SecE [K03073]
- A9404_07060: preprotein translocase subunit SecG [K03075]
- A9404_10660: preprotein translocase subunit SecY [K03076]
- A9404_09395: preprotein translocase subunit YajC [K03210]
- A9404_11075: preprotein translocase subunit SecA [K03070; EC 7.4.2.8]
- A9404_05210: signal recognition particle-docking protein FtsY [K03110]
- A9404_08765: protein-export chaperone SecB [K03071]
- A9404_11695: signal recognition particle protein [K03106; EC 3.6.5.4]
- A9404_05400: phospholipase [K01114; EC 3.1.4.3]
- A9404_08420: phospholipase C, phosphocholine-specific [K01114; EC 3.1.4.3]
